Molybdopterin biosynthesis in Hirschia baltica ATCC 49814

Class: Cofactor biosynthesis. Proteins placed by automatic annotation (unreviewed entries).

Member: molybdopterin synthase (EC 2.8.1.12). Genes: Hbal_1621 (C6XJL4)
  2 [molybdopterin-synthase sulfur-carrier protein]-C-terminal-Gly-aminoethanethioate + cyclic pyranopterin phosphate + H2O = molybdopterin + 2 [molybdopterin-synthase sulfur-carrier protein]-C-terminal Gly-Gly + 2 H(+) [RHEA:26333]
Member: molybdopterin molybdotransferase (EC 2.10.1.1). Genes: Hbal_1205 (C6XI71)
  adenylyl-molybdopterin + molybdate = Mo-molybdopterin + AMP + H(+) [RHEA:35047]
Member: GTP 3',8-cyclase (EC 4.1.99.22). Genes: moaA (Hbal_1431, C6XJ27)
  GTP + AH2 + S-adenosyl-L-methionine = (8S)-3',8-cyclo-7,8-dihydroguanosine 5'-triphosphate + 5'-deoxyadenosine + L-methionine + A + H(+) [RHEA:49576]
Member: cyclic pyranopterin monophosphate synthase (EC 4.6.1.17). Genes: moaC (Hbal_1821, C6XK62)
  (8S)-3',8-cyclo-7,8-dihydroguanosine 5'-triphosphate = cyclic pyranopterin phosphate + diphosphate [RHEA:49580]
Other members. Genes: Hbal_1822 (C6XK63)
